Organism: Kiloniella litopenaei. Proteins placed by automatic annotation (unreviewed entries).

Sub-pathway: pyridoxal 5'-phosphate from pyridoxine 5'-phosphate
Step 1 of 1: pyridoxal 5'-phosphate synthase (EC 1.4.3.5). Genes: pdxH (WH95_03665, A0A0M2R9Q3)
  pyridoxine 5'-phosphate + O2 = pyridoxal 5'-phosphate + H2O2 [RHEA:15149]
  pyridoxamine 5'-phosphate + O2 + H2O = pyridoxal 5'-phosphate + H2O2 + NH4(+) [RHEA:15817]

Pathway: pyridoxal 5'-phosphate salvage (cofactor metabolism) in Kiloniella litopenaei.
